Organism: Anseranas semipalmata. Proteins placed by automatic annotation (unreviewed entries).

Member: trimethyllysine dioxygenase (EC 1.14.11.8). Genes: Tmlhe (ANSSEM_R00820, A0A7K9V9K6)
  N(6),N(6),N(6)-trimethyl-L-lysine + 2-oxoglutarate + O2 = (3S)-3-hydroxy-N(6),N(6),N(6)-trimethyl-L-lysine + succinate + CO2 [RHEA:14181]

Pathway: carnitine biosynthesis (amine and polyamine biosynthesis) in Anseranas semipalmata.
